Organism: Pseudobacteroides cellulosolvens ATCC 35603 = DSM 2933. Proteins placed by automatic annotation (unreviewed entries).

Sub-pathway: iminoaspartate from L-aspartate (oxidase route)
Step 1 of 1: L-aspartate oxidase (EC 1.4.3.16). Genes: Bccel_4997 (A0A0L6JV82)
  L-aspartate + O2 = iminosuccinate + H2O2 [RHEA:25876]

Sub-pathway: nicotinate D-ribonucleotide from nicotinate
Step 1 of 1: nicotinate phosphoribosyltransferase (EC 6.3.4.21). Genes: Bccel_0400 (A0A0L6JHE1)
  5-phospho-alpha-D-ribose 1-diphosphate + nicotinate + ATP + H2O = nicotinate beta-D-ribonucleotide + ADP + phosphate + diphosphate [RHEA:36163]

Sub-pathway: quinolinate from iminoaspartate
Step 1 of 1: quinolinate synthase (EC 2.5.1.72). Genes: nadA (Bccel_4998, A0A0L6JVJ2)
  iminosuccinate + dihydroxyacetone phosphate = quinolinate + phosphate + 2 H2O + H(+) [RHEA:25888]

Sub-pathway: nicotinate D-ribonucleotide from quinolinate
Step 1 of 1: nicotinate-nucleotide diphosphorylase (carboxylating) (EC 2.4.2.19). Genes: Bccel_4995 (A0A0L6JV52)
  nicotinate beta-D-ribonucleotide + CO2 + diphosphate = quinolinate + 5-phospho-alpha-D-ribose 1-diphosphate + 2 H(+) [RHEA:12733]

Sub-pathway: deamido-NAD(+) from nicotinate D-ribonucleotide
Step 1 of 1: nicotinate-nucleotide adenylyltransferase (EC 2.7.7.18). Genes: nadD (Bccel_2239, A0A0L6JMH6)
  nicotinate beta-D-ribonucleotide + ATP + H(+) = deamido-NAD(+) + diphosphate [RHEA:22860]

Sub-pathway: NAD(+) from deamido-NAD(+) (L-Gln route)
Step 1 of 1: NAD(+) synthase (glutamine-hydrolyzing) (EC 6.3.5.1). Genes: nadE (Bccel_2295, A0A0L6JMP0)
  deamido-NAD(+) + L-glutamine + ATP + H2O = L-glutamate + AMP + diphosphate + NAD(+) + H(+) [RHEA:24384]

Pathway: NAD(+) biosynthesis (cofactor biosynthesis) in Pseudobacteroides cellulosolvens ATCC 35603 = DSM 2933.
